EMBL GEMs Francisella philomiragia subsp philomiragia ATCC 25017: Glycolysis / Gluconeogenesis
Organism: Francisella philomiragia subsp philomiragia ATCC 25017
18 reactions and 24 genes.
The model file names no subsystems; reactions are grouped by the subsystem or pathway that their identifiers have in BiGG, VMH, KEGG or MetaCyc, so a group may be only a fragment of its pathway.

1. Enolase (ENO), EC 4.2.1.11
   D-Glycerate 2-phosphate ⇌ H2O + Phosphoenolpyruvate  (cytosol)
   Genes: eno [WP_004288118_1]

2. Pyruvate kinase (PYK), EC 2.7.1.40
   ADP + H+ + Phosphoenolpyruvate → ATP + Pyruvate  (cytosol)
   Genes: fabF [WP_012280707_1] or pyk [WP_012280715_1]

3. Pyruvate dehydrogenase (PDH), EC 2.3.1.12
   CoA + NAD+ + Pyruvate → Acetyl-CoA + CO2 + NADH  (cytosol)
   Genes: WP_012280565.1 and WP_012280566.1 and WP_012280567.1

4. Fructose-bisphosphate aldolase (FBA), EC 4.1.2.13
   D-Fructose 1,6-bisphosphate ⇌ Dihydroxyacetone phosphate + Glyceraldehyde 3-phosphate  (cytosol)
   Genes: fba [WP_004287381_1]

5. Triose-phosphate isomerase (TPI), EC 5.3.1.1
   Dihydroxyacetone phosphate ⇌ Glyceraldehyde 3-phosphate  (cytosol)
   Genes: WP_012280378.1

6. Glyceraldehyde-3-phosphate dehydrogenase (GAPD), EC 1.2.1.59
   Glyceraldehyde 3-phosphate + NAD+ + Phosphate ⇌ 3-Phospho-D-glyceroyl phosphate + H+ + NADH  (cytosol)
   Genes: gap [WP_012280713_1]

7. Phosphoglycerate kinase (PGK), EC 2.7.2.3
   3-Phospho-D-glycerate + ATP ⇌ 3-Phospho-D-glyceroyl phosphate + ADP  (cytosol)
   Genes: WP_012280714.1

8. Fructose-bisphosphatase (FBP), EC 3.1.3.11
   D-Fructose 1,6-bisphosphate + H2O → D-Fructose 6-phosphate + Phosphate  (cytosol)
   Genes: glpX [WP_004286558_1]

9. Glucose-6-phosphate isomerase (PGI), EC 5.3.1.9
   D-Glucose 6-phosphate ⇌ D-Fructose 6-phosphate  (cytosol)
   Genes: WP_012279696.1

10. Glycine-cleavage complex (GCCc), EC 1.8.1.4
   NAD+ + Dihydrolipolprotein → H+ + NADH + Lipoylprotein  (cytosol)
   Genes: WP_012280497.1

11. Phosphoglycerate mutase (PGM), EC 5.4.2.12
   D-Glycerate 2-phosphate ⇌ 3-Phospho-D-glycerate  (cytosol)
   Genes: WP_012279703.1 or WP_035737743.1

12. Glucose-6-phosphate phosphatase (G6PP), EC 3.1.3.9
   D-Glucose 6-phosphate + H2O → D-Glucose + Phosphate  (cytosol)
   Genes: WP_012280791.1

13. Hexokinase (D-glucose:ATP) (HEX1), EC 2.7.1.2
   ATP + D-Glucose → ADP + D-Glucose 6-phosphate + H+  (cytosol)
   Genes: glk [WP_004286391_1] or IMS64_RS02790 [WP_004288121_1] or WP_012279741.1 or WP_012281081.1

14. 1,4-alpha-glucan branching enzyme (glycogen -> bglycogen) (GLBRAN2), EC 2.4.1.18
   Glycogen → Branching glycogen  (cytosol)
   Genes: WP_012279827.1

15. Glycogen phosphorylase (GLCP2), EC 2.4.1.1
   Branching glycogen + Phosphate → D-Glucose 1-phosphate  (cytosol)
   Genes: WP_012279823.1

16. Glucose-1-phosphate adenylyltransferase (GLGC), EC 2.7.7.27
   ATP + D-Glucose 1-phosphate + H+ → ADPglucose + Diphosphate  (cytosol)
   Genes: WP_012279825.1

17. Glycogen synthase (ADPGlc) (GLCS1), EC 2.4.1.21
   ADPglucose → ADP + Glycogen + H+  (cytosol)
   Genes: WP_012279824.1

18. Glycogen phosphorylase (GLCP)
   Glycogen + Phosphate → D-Glucose 1-phosphate  (cytosol)
   Genes: WP_012279823.1 or WP_012279827.1